L-threonine biosynthesis in Ferroplasma acidarmanus Fer1

Class: Amino-acid biosynthesis. Proteins placed by automatic annotation (unreviewed entries).

Sub-pathway: L-threonine from L-aspartate
Step 4 of 5: homoserine kinase (EC 2.7.1.39). Genes: thrB (FACI_IFERC00001G0922, S0AQ73)
  L-homoserine + ATP = O-phospho-L-homoserine + ADP + H(+) [RHEA:13985]
Step 5 of 5: threonine synthase (EC 4.2.3.1). Genes: FACI_IFERC00001G1813 (S0AS42)
  O-phospho-L-homoserine + H2O = L-threonine + phosphate [RHEA:10840]

Not placed at a step:
Other members. Genes: FACI_IFERC00001G1367 (S0ARE7)
